MapMan bin: Cellular respiration > oxidative phosphorylation > NADH dehydrogenase complex > non-core modules > component P2
Species: Physcomitrium patens
Database: MapMan bin assignment (PLAZA 5.0)
Identifier: 2.4.1.4.9
Parent bin: Cellular respiration > oxidative phosphorylation > NADH dehydrogenase complex > non-core modules

Genes assigned to this bin (2):
- LOC112285911 (uncharacterized protein At2g27730, mitochondrial)
- LOC112291882 (uncharacterized protein At2g27730, mitochondrial)
